Pathway: Integrated stress response (ISR) signaling pathway - Leminorella grimontii
KEGG pathway lgb04156
Organism: Leminorella grimontii (Prokaryotes > Bacteria > Enterobacteria > Leminorella)
Projected from a reference pathway through KEGG orthologs, so not all of it need apply to this organism.
Only part of this genome's gene assignments is listed here.
Class: Cellular Processes > Cell growth and death

[Genes]
- dnaK (V8L73_14135): molecular chaperone DnaK [K04043]
- groL (V8L73_16950): chaperonin GroEL [K04077; EC 5.6.1.7]
- htpG (V8L73_06490): molecular chaperone HtpG [K04079]
